Biotin metabolism in unclassified Oscillibacter (metagenomic species pangenome msp_0861)
Subsystem of Gut microbiome atlas model msp_0861, a genome-scale metabolic model of unclassified Oscillibacter (metagenomic species pangenome msp_0861). It holds 3 reactions.
The model file names no subsystems; reactions are grouped by the subsystem or pathway that their identifiers have in BiGG, VMH, KEGG or MetaCyc, so a group may be only a fragment of its pathway.

- PPi + Biotinyl-5-AMP -> ATP + H+ + BIOT in the cytosol. Biotin:CoA ligase (AMP-forming) (EC 6.2.1.11, 6.3.4.9, 6.3.4.10, 6.3.4.11, 6.3.4.15), no gene assigned.
- ATP + CO2 + 7-8-Diaminononanoate -> ADP + Phosphate + 3 H+ + Dethiobiotin in the cytosol. 7,8-Diaminononanoate:carbon-dioxide cyclo-ligase (EC 6.3.3.3), no gene assigned.
- Biotinyl-5-AMP + Apo-[carboxylase] -> AMP + Holo-[carboxylase] in the cytosol. Biotinyl-5'-AMP:apo-[carboxylase] ligase (AMP-forming) (EC 6.3.4.9, 6.3.4.10, 6.3.4.11, 6.3.4.15), no gene assigned.